Threonine and Lysine Metabolism in Alkaliphilus metalliredigens QYMF
Subsystem of EMBL GEMs Alkaliphilus metalliredigens QYMF, a genome-scale metabolic model of Alkaliphilus metalliredigens QYMF. It holds 14 reactions and 19 genes.
The model file names no subsystems; reactions are grouped by the subsystem or pathway that their identifiers have in BiGG, VMH, KEGG or MetaCyc, so a group may be only a fragment of its pathway.

reaction | equation | compartment | EC | gene rule | PMID
Aspartate kinase | L-Aspartate + ATP ⇌ 4-Phospho-L-aspartate + ADP | cytosol | 2.7.2.4 | WP_012062197.1 or WP_012064297.1 or WP_012064498.1 | -
Aspartate-semialdehyde dehydrogenase | L-Aspartate 4-semialdehyde + Nicotinamide adenine dinucleotide phosphate + Phosphate ⇌ 4-Phospho-L-aspartate + H+ + Nicotinamide adenine dinucleotide phosphate - reduced | cytosol | 1.2.1.11 | WP_012064301.1 | -
L-allo-threonine dehydrogenase | L-Allo-threonine + Nicotinamide adenine dinucleotide phosphate ⇌ L-2-Amino-3-oxobutanoate + H+ + Nicotinamide adenine dinucleotide phosphate - reduced | cytosol | 1.1.1.381 | - | -
Homoserine dehydrogenase (NADPH) | L-Homoserine + Nicotinamide adenine dinucleotide phosphate ⇌ L-Aspartate 4-semialdehyde + H+ + Nicotinamide adenine dinucleotide phosphate - reduced | cytosol | 1.1.1.3 | WP_011971701.1 | -
Dihydrodipicolinate synthase | L-Aspartate 4-semialdehyde + Pyruvate → 2,3-Dihydrodipicolinate + H+ + 2 H2O | cytosol | - | WP_011971373.1 or WP_012064300.1 | -
Dihydrodipicolinate reductase (NADPH) | 2,3-Dihydrodipicolinate + H+ + Nicotinamide adenine dinucleotide phosphate - reduced → Nicotinamide adenine dinucleotide phosphate + 2,3,4,5-Tetrahydrodipicolinate | cytosol | 1.3.1.26 | WP_012064299.1 | -
Tetrahydrodipicolinate succinylase | H2O + Succinyl-CoA + 2,3,4,5-Tetrahydrodipicolinate → Coenzyme A + N-Succinyl-2-L-amino-6-oxoheptanedioate | cytosol | 2.3.1.117 | - | -
Succinyldiaminopimelate transaminase | 2-Oxoglutarate + N-Succinyl-LL-2,6-diaminoheptanedioate ⇌ L-Glutamate + N-Succinyl-2-L-amino-6-oxoheptanedioate | cytosol | 2.6.1.17 | WP_012062831.1 | -
Homoserine kinase | ATP + L-Homoserine → ADP + H+ + O-Phospho-L-homoserine | cytosol | 2.7.1.39 | WP_011971703.1 | -
Threonine synthase | H2O + O-Phospho-L-homoserine → Phosphate + L-Threonine | cytosol | 4.2.3.1 | WP_011971702.1 or WP_012064782.1 | -
Succinyl-diaminopimelate desuccinylase | H2O + N-Succinyl-LL-2,6-diaminoheptanedioate → LL-2,6-Diaminoheptanedioate + Succinate | cytosol | 3.5.1.18 | WP_011971191.1 or WP_049765146.1 or WP_083760876.1 | -
Diaminopimelate epimerase | LL-2,6-Diaminoheptanedioate ⇌ Meso-2,6-Diaminoheptanedioate | cytosol | 5.1.1.7 | WP_011971804.1 or WP_012063914.1 | -
Diaminopimelate decarboxylase | Meso-2,6-Diaminoheptanedioate + H+ → CO2 + L-Lysine | cytosol | 4.1.1.20 | WP_012065358.1 | -
Lysine decarboxylase | H+ + L-Lysine → 1,5-Diaminopentane + CO2 | cytosol | 4.1.1.18 | WP_011971297.1 | -